EMBL GEMs Streptomyces catenulae NRRL B 2342: PHAs Metabolism
Organism: Streptomyces catenulae NRRL B 2342
6 reactions and 1 gene.
The model file names no subsystems; reactions are grouped by the subsystem or pathway that their identifiers have in BiGG, VMH, KEGG or MetaCyc, so a group may be only a fragment of its pathway.

reaction | equation | compartment | EC | gene rule | PMID
3HAACOAT120: 3 Hydroxyacyl ACPCoA Transacylase | (R)-3-Hydroxydodecanoyl-[acyl-carrier protein] + CoA <=> Acyl carrier protein + (R)-3-Hydroxydodecanoyl-CoA | cytosol | - | - | -
3HAACOAT140: 3 Hydroxyacyl ACPCoA Transacylase | (R)-3-Hydroxytetradecanoyl-[acyl-carrier protein] + CoA <=> Acyl carrier protein + (R)-3-hydroxytetradecanoyl-coa | cytosol | - | - | -
3HAACOAT80: 3 Hydroxyacyl ACPCoA Transacylase | (R)-3-Hydroxyoctanoyl-[acyl-carrier protein] + CoA <=> Acyl carrier protein + (R)-Hydroxyoctanoyl-CoA | cytosol | - | - | -
RHACOAR80: 3R  3 Hydroxyacyl CoANADP oxidoreductase | 3-Oxooctanoyl-CoA + H+ + NADPH <=> NADP+ + (R)-Hydroxyoctanoyl-CoA | cytosol | 1.1.1.36 | WP_030280158.1 | -
RHACOAR140: 3R  3 Hydroxyacyl CoANADP oxidoreductase | 3-Oxotetradecanoyl-CoA + H+ + NADPH <=> NADP+ + (R)-3-hydroxytetradecanoyl-coa | cytosol | 1.1.1.36 | WP_030280158.1 | -
RHACOAR120: R  Hydroxyacyl CoANADP oxidoreductase | 3-Oxododecanoyl-CoA + H+ + NADPH <=> NADP+ + (R)-3-Hydroxydodecanoyl-CoA | cytosol | - | WP_030280158.1 | -